AGORA2 Erwinia rhapontici BIGb0435: CoA synthesis
Organism: Erwinia rhapontici BIGb0435
11 reactions and 10 genes.

1. 3-methyl-2-oxobutanoate hydroxymethyltransferase, EC 2.1.2.11
   3-methyl-2-oxobutanoate + H2O + 5,10-Methylenetetrahydrofolate => 2-Dehydropantoate + 5,6,7,8-Tetrahydrofolate  (cytosol)
   Genes: Erwinia_rhapontici_BIGb0435__.RAST.CDS.1402

2. 2 dehydropantoate 2 reductase, EC 1.1.1.169
   2-Dehydropantoate + H+ + NADPH <=> NADP+ + (R)-Pantoate  (cytosol)
   Genes: Erwinia_rhapontici_BIGb0435__.RAST.CDS.4800 or Erwinia_rhapontici_BIGb0435__.RAST.CDS.4187

3. pantothenate synthase, EC 6.3.2.1
   beta-alanine + ATP + (R)-Pantoate => AMP + H+ + (R)-Pantothenate + Diphosphate  (cytosol)
   Genes: Erwinia_rhapontici_BIGb0435__.RAST.CDS.1403

4. Pantothenate Kinase, EC 2.7.1.33
   ATP + (R)-Pantothenate => D-4-Phosphopantothenate + ADP + H+  (cytosol)
   Genes: Erwinia_rhapontici_BIGb0435__.RAST.CDS.5032

5. Phosphopantothenate-Cysteine Ligase, EC 6.3.2.-, 6.3.2.5
   D-4-Phosphopantothenate + ATP + L-cysteine => N-((R)-4-Phosphopantothenoyl)-L-cysteine + AMP + H+ + Diphosphate  (cytosol)
   Genes: Erwinia_rhapontici_BIGb0435__.RAST.CDS.4330

6. Phosphopantothenoylcysteine Decarboxylase, EC 4.1.1.36
   N-((R)-4-Phosphopantothenoyl)-L-cysteine + H+ => CO2 + Pantetheine 4-phosphate  (cytosol)
   Genes: Erwinia_rhapontici_BIGb0435__.RAST.CDS.4330 and Erwinia_rhapontici_BIGb0435__.RAST.CDS.4330

7. Phosphopantetheine Adenylyltransferase (Ec 2.7.7.3)
   ATP + H+ + Pantetheine 4-phosphate => Dephospho-CoA + Diphosphate  (cytosol)
   Genes: Erwinia_rhapontici_BIGb0435__.RAST.CDS.4324

8. Dephospho Coenzyme A Kinase, EC 2.7.1.24
   ATP + Dephospho-CoA => ADP + CoA + H+  (cytosol)
   Genes: Erwinia_rhapontici_BIGb0435__.RAST.CDS.1474

9. (R)-4-Phosphopantothenate:L-Cysteine Ligase Ec:6.3.2.5
   D-4-Phosphopantothenate + CTP + L-cysteine => N-((R)-4-Phosphopantothenoyl)-L-cysteine + CMP + H+ + Diphosphate  (cytosol)
   Genes: Erwinia_rhapontici_BIGb0435__.RAST.CDS.4330

10. acyl-carrier protein synthase, EC 2.7.8.7
   apoprotein + CoA => acyl carrier protein + H+ + adenosine 3,5-bismonophosphate(4-)  (cytosol)
   Genes: Erwinia_rhapontici_BIGb0435__.RAST.CDS.3686

11. [acyl-carrier-protein] phosphodiesterase, EC 3.1.4.14
   acyl carrier protein + H2O => apoprotein + H+ + Pantetheine 4-phosphate  (cytosol)
   Genes: Erwinia_rhapontici_BIGb0435__.RAST.CDS.4168

Genes: Erwinia_rhapontici_BIGb0435__.RAST.CDS.3686, Erwinia_rhapontici_BIGb0435__.RAST.CDS.4168, Erwinia_rhapontici_BIGb0435__.RAST.CDS.1474, Erwinia_rhapontici_BIGb0435__.RAST.CDS.4800, Erwinia_rhapontici_BIGb0435__.RAST.CDS.4187, Erwinia_rhapontici_BIGb0435__.RAST.CDS.1402, Erwinia_rhapontici_BIGb0435__.RAST.CDS.1403, Erwinia_rhapontici_BIGb0435__.RAST.CDS.5032, Erwinia_rhapontici_BIGb0435__.RAST.CDS.4330, Erwinia_rhapontici_BIGb0435__.RAST.CDS.4324